# Protein modification > glycosylation > N-linked glycosylation > oligosaccharyl transferase (OST) complex

Organism: Solanum tuberosum
Source: MapMan bin assignment (PLAZA 5.0)

Protein modification > glycosylation > N-linked glycosylation > oligosaccharyl transferase (OST) complex > component OST1 (2):
- LOC102583942 (dolichyl-diphosphooligosaccharide--protein glycosyltransferase subunit 1B)
- LOC102578938 (dolichyl-diphosphooligosaccharide--protein glycosyltransferase subunit 1A)

Protein modification > glycosylation > N-linked glycosylation > oligosaccharyl transferase (OST) complex > component OST2 (2):
LOC102583095, LOC102584025

Protein modification > glycosylation > N-linked glycosylation > oligosaccharyl transferase (OST) complex > component OST3/6 (3):
PGSC0003DMG400010547, LOC102592417, PGSC0003DMG400002072

Protein modification > glycosylation > N-linked glycosylation > oligosaccharyl transferase (OST) complex > component STT3 (1):
- LOC102599835 (dolichyl-diphosphooligosaccharide--protein glycosyltransferase subunit STT3B)

Identifier: 18.1.1.5
Parent bin: Protein modification > glycosylation > N-linked glycosylation
Child terms with annotated genes: Protein modification > glycosylation > N-linked glycosylation > oligosaccharyl transferase (OST) complex > component OST1 (2); Protein modification > glycosylation > N-linked glycosylation > oligosaccharyl transferase (OST) complex > component OST2 (2); Protein modification > glycosylation > N-linked glycosylation > oligosaccharyl transferase (OST) complex > component OST3/6 (3); Protein modification > glycosylation > N-linked glycosylation > oligosaccharyl transferase (OST) complex > component STT3 (1)
